# Naphthalene degradation - Proteus hauseri
KEGG pathway phau00626
Organism: Proteus hauseri (Prokaryotes > Bacteria > Enterobacteria > Proteus)
The steps and any description are KEGG's general ones. This genome's genes are matched to them by orthology.
Class: Metabolism > Xenobiotics biodegradation and metabolism

Reactions:
1-Hydroxymethylnaphthalene => 1-Naphthaldehyde. 1-Hydroxymethylnaphthalene + NAD+ <=> 1-Naphthaldehyde + NADH + H+ (R06917, EC 1.1.1.1). Catalysed by S-(hydroxymethyl)glutathione dehydrogenase / alcohol dehydrogenase: PH4a_12000; acetaldehyde dehydrogenase / alcohol dehydrogenase: PH4a_16755; alcohol dehydrogenase: PH4a_12765.
(2-Naphthyl)methanol => 2-Naphthaldehyde. (2-Naphthyl)methanol + NAD+ <=> 2-Naphthaldehyde + NADH + H+ (R06927, EC 1.1.1.1). Catalysed by S-(hydroxymethyl)glutathione dehydrogenase / alcohol dehydrogenase: PH4a_12000; acetaldehyde dehydrogenase / alcohol dehydrogenase: PH4a_16755; alcohol dehydrogenase: PH4a_12765.
